MapMan bin: DNA damage response > DNA damage sensing and signalling > DNA damage checkpoint activation > ATR-ATRIP DNA damage sensor complex > kinase component ATR
Species: Lactuca sativa
Database: MapMan bin assignment (PLAZA 5.0)
Identifier: 14.1.3.1.1
Parent bin: DNA damage response > DNA damage sensing and signalling > DNA damage checkpoint activation > ATR-ATRIP DNA damage sensor complex

Genes assigned to this bin (1):
- Lsat_1_v5_gn_3_6601
